A KEGG organism pathway
Organism: Ips typographus (European spruce bark beetle)
The steps and any description are KEGG's general ones. This genome's genes are matched to them by orthology.
Only part of this genome's gene assignments is listed here.

## Reactions
  3-Phospho-D-glyceroyl phosphate => D-Glyceraldehyde 3-phosphate. D-Glyceraldehyde 3-phosphate + Orthophosphate + NAD+ <=> 3-Phospho-D-glyceroyl phosphate + NADH + H+ (R01061, EC 1.2.1.12). Catalysed by glyceraldehyde 3-phosphate dehydrogenase (phosphorylating): 145729597.
  D-Glyceraldehyde 3-phosphate <=> Glycerone phosphate (R01015, EC 5.3.1.1). Catalysed by triosephosphate isomerase (TIM): Tpi (145735440).
  D-Glyceraldehyde 3-phosphate + Glycerone phosphate => D-Fructose 1,6-bisphosphate. D-Fructose 1,6-bisphosphate <=> Glycerone phosphate + D-Glyceraldehyde 3-phosphate (R01068, EC 4.1.2.13). Catalysed by fructose-bisphosphate aldolase, class I: Ald1 (145726310).
  D-Erythrose 4-phosphate + Glycerone phosphate => Sedoheptulose 1,7-bisphosphate. Sedoheptulose 1,7-bisphosphate <=> Glycerone phosphate + D-Erythrose 4-phosphate (R01829, EC 4.1.2.13). Catalysed by fructose-bisphosphate aldolase, class I: Ald1.
  Oxaloacetate => (S)-Malate. (S)-Malate + NAD+ <=> Oxaloacetate + NADH + H+ (R00342, EC 1.1.1.37). Catalysed by malate dehydrogenase: Mdh2 (145726232).

This pathway is Carbon fixation in photosynthetic organisms - Ips typographus (European spruce bark beetle).
KEGG pathway ity00710
Class: Metabolism > Energy metabolism
